Organism: Selaginella moellendorffii
Source: MapMan bin assignment (PLAZA 5.0)

Genes assigned to this bin (1):
- SMO340G0084

MapMan bin: Nutrient uptake > metal homeostasis > iron > long-distance iron transport > ferric-citrate complex transporter (FRD)
Identifier: 25.4.2.5.1
Parent bin: Nutrient uptake > metal homeostasis > iron > long-distance iron transport
